Organism: Populus trichocarpa
Source: MapMan bin assignment (PLAZA 5.0)

Genes assigned to this bin (2):
- LOC7471115 (DNA-directed RNA polymerases II, IV and V subunit 9A)
- LOC7475518 (DNA-directed RNA polymerases II, IV and V subunit 9B)

MapMan bin: RNA biosynthesis > DNA-dependent RNA polymerase (Pol) complexes > Pol I-V shared regulatory components > subunit 9
Identifier: 15.1.6.7
Parent bin: RNA biosynthesis > DNA-dependent RNA polymerase (Pol) complexes > Pol I-V shared regulatory components
